Pathway: Biosynthesis of siderophore group nonribosomal peptides - Halomonas elongata
KEGG pathway hel01053
Organism: Halomonas elongata (Prokaryotes > Bacteria > other Gammaproteobacteria > Halomonas)
Genes are placed on KEGG's reference pathway by orthology. The organism may not use every step.
Class: Metabolism > Metabolism of terpenoids and polyketides

Reactions:
  Chorismate <=> Isochorismate (R01717, EC 5.4.4.2). Catalysed by isochorismate synthase: entC (HELO_2835).
  Isochorismate => (2S,3S)-2,3-Dihydro-2,3-dihydroxybenzoate. Isochorismate + H2O <=> (2S,3S)-2,3-Dihydro-2,3-dihydroxybenzoate + Pyruvate (R03037, EC 3.3.2.1). Catalysed by bifunctional isochorismate lyase / aryl carrier protein: entB (HELO_2837).
  (2S,3S)-2,3-Dihydro-2,3-dihydroxybenzoate => 2,3-Dihydroxybenzoate. (2S,3S)-2,3-Dihydro-2,3-dihydroxybenzoate + NAD+ <=> 2,3-Dihydroxybenzoate + NADH + H+ (R01505, EC 1.3.1.28). Catalysed by 2,3-dihydro-2,3-dihydroxybenzoate dehydrogenase: entA (HELO_2838).
  2,3-Dihydroxybenzoate => Enterochelin. 6 ATP + 3 2,3-Dihydroxybenzoate + 3 L-Serine <=> Enterochelin + 6 AMP + 6 Diphosphate (R07644, EC 6.3.2.14). Catalysed by bifunctional isochorismate lyase / aryl carrier protein: entB; 2,3-dihydroxybenzoate---[aryl-carrier protein] ligase: entE (HELO_2836).

Compounds on the reference map, across all species:
Citrate; 2,3-Dihydroxybenzoate; 3,4-Dihydroxybenzoate; Chorismate; Spermidine; Salicylate; Isochorismate; 3-Dehydroshikimate; (2S,3S)-2,3-Dihydro-2,3-dihydroxybenzoate; Enterochelin; Vibriobactin; Pyochelin; Yersiniabactin; Mycobactin S; Corynebactin; Myxochelin A; Myxochelin B; 3,4-Dihydroxybenzoyl-[aryl-carrier protein]; (3,4-Dihydroxybenzoyl)adenylate; N-Citryl-spermidine; N1-(3,4-Dihydroxybenzoyl)-N8-citryl spermidine; N8,N'8-Citryl-bis(spermidine); N1-(3,4-Dihydroxybenzoyl)-N8,N'8-citryl-bis(spermidine); Petrobactin

Related pathways:
  Phenylalanine, tyrosine and tryptophan biosynthesis
